L-arginine biosynthesis in Streptomyces xiamenensis

Class: Amino-acid biosynthesis. Proteins placed by automatic annotation (unreviewed entries).

Sub-pathway: N(2)-acetyl-L-ornithine from L-glutamate
Step 1 of 4: amino-acid N-acetyltransferase (EC 2.3.1.1); glutamate N-acetyltransferase (EC 2.3.1.35). Genes: argJ (SXIM_04240, A0A0F7FP85)
  L-glutamate + acetyl-CoA = N-acetyl-L-glutamate + CoA + H(+) [RHEA:24292]
  N(2)-acetyl-L-ornithine + L-glutamate = N-acetyl-L-glutamate + L-ornithine [RHEA:15349]
Step 2 of 4: acetylglutamate kinase (EC 2.7.2.8). Genes: argB (SXIM_04230, A0A0F7FQV3)
  N-acetyl-L-glutamate + ATP = N-acetyl-L-glutamyl 5-phosphate + ADP [RHEA:14629]
Step 3 of 4: N-acetyl-gamma-glutamyl-phosphate reductase (EC 1.2.1.38). Genes: argC (SXIM_04250, A0A0F7FQQ0)
  N-acetyl-L-glutamate 5-semialdehyde + phosphate + NADP(+) = N-acetyl-L-glutamyl 5-phosphate + NADPH + H(+) [RHEA:21588]
Step 4 of 4: acetylornithine transaminase (EC 2.6.1.11). Genes: argD (SXIM_04220, A0A0F7CMV2)
  N(2)-acetyl-L-ornithine + 2-oxoglutarate = N-acetyl-L-glutamate 5-semialdehyde + L-glutamate [RHEA:18049]

Sub-pathway: carbamoyl phosphate from bicarbonate
Step 1 of 1: carbamoyl-phosphate synthase (glutamine-hydrolyzing) (EC 6.3.5.5). Genes: carA (SXIM_03400, A0A0F7FPC0)
  hydrogencarbonate + L-glutamine + 2 ATP + H2O = carbamoyl phosphate + L-glutamate + 2 ADP + phosphate + 2 H(+) [RHEA:18633]
  L-glutamine + H2O = L-glutamate + NH4(+) [RHEA:15889]
Step 1 of 1: carbamoyl-phosphate synthase (glutamine-hydrolyzing) (EC 6.3.5.5); carbamoyl-phosphate synthase (ammonia) (EC 6.3.4.16). Genes: carB (SXIM_03390, A0A0F7FPJ6)
  hydrogencarbonate + L-glutamine + 2 ATP + H2O = carbamoyl phosphate + L-glutamate + 2 ADP + phosphate + 2 H(+) [RHEA:18633]
  hydrogencarbonate + NH4(+) + 2 ATP = carbamoyl phosphate + 2 ADP + phosphate + 2 H(+) [RHEA:18029]

Sub-pathway: L-arginine from L-ornithine and carbamoyl phosphate
Step 2 of 3: argininosuccinate synthase (EC 6.3.4.5). Genes: argG (SXIM_53510, A0A0F7G106)
  L-citrulline + L-aspartate + ATP = 2-(N(omega)-L-arginino)succinate + AMP + diphosphate + H(+) [RHEA:10932]
Step 3 of 3: argininosuccinate lyase (EC 4.3.2.1). Genes: argH (SXIM_04160, A0A0F7FQU8)
  2-(N(omega)-L-arginino)succinate = fumarate + L-arginine [RHEA:24020]

Not placed at a step:
Other members. Genes: argR (SXIM_04210, A0A0F7FPI3), SXIM_52650 (A0A0F7G0H8)
